Fatty acid beta-oxidation in Burkholderia puraquae

Class: Lipid metabolism. Proteins placed by automatic annotation (unreviewed entries).

Member: 3-hydroxyacyl-CoA dehydrogenase (EC 1.1.1.35). Genes: B7G54_36860 (A0A1X1P5I8), B7G54_30280 (A0A1X1P927), B7G54_28675 (A0A1X1PAJ3), B7G54_13025 (A0A1X1PIW9)
  a (3S)-3-hydroxyacyl-CoA + NAD(+) = a 3-oxoacyl-CoA + NADH + H(+) [RHEA:22432]
